Photosynthesis > photophosphorylation > photosystem II > repair and reassembly cycle
Oropetium thomaeum, MapMan bin assignment (PLAZA 5.0)

Identifier: 1.1.1.4
Parent bin: Photosynthesis > photophosphorylation > photosystem II
Child terms with annotated genes: Photosynthesis > photophosphorylation > photosystem II > repair and reassembly cycle > protease (FtsH1/5) (1); Photosynthesis > photophosphorylation > photosystem II > repair and reassembly cycle > protease (FtsH2/8) (2); Photosynthesis > photophosphorylation > photosystem II > repair and reassembly cycle > stabilizing factor (ELIP) (1); Photosynthesis > photophosphorylation > photosystem II > repair and reassembly cycle > repair factor (PPL1) (1); Photosynthesis > photophosphorylation > photosystem II > repair and reassembly cycle > photoprotective factor (MPH1) (1); Photosynthesis > photophosphorylation > photosystem II > repair and reassembly cycle > assembly factor (HHL1) (1); Photosynthesis > photophosphorylation > photosystem II > repair and reassembly cycle > assembly factor (MET1) (1); Photosynthesis > photophosphorylation > photosystem II > repair and reassembly cycle > assembly factor (CYP38) (1); Photosynthesis > photophosphorylation > photosystem II > repair and reassembly cycle > assembly factor (LQY1) (1)

Photosynthesis > photophosphorylation > photosystem II > repair and reassembly cycle > protease (FtsH1/5) (1):
Ot_Un1_g16424

Photosynthesis > photophosphorylation > photosystem II > repair and reassembly cycle > protease (FtsH2/8) (2):
Ot_Chr2_g15634, Ot_Chr2_g15898

Photosynthesis > photophosphorylation > photosystem II > repair and reassembly cycle > stabilizing factor (ELIP) (1):
Ot_Chr7_g23001

Photosynthesis > photophosphorylation > photosystem II > repair and reassembly cycle > repair factor (PPL1) (1):
Ot_Chr4_g22556

Photosynthesis > photophosphorylation > photosystem II > repair and reassembly cycle > photoprotective factor (MPH1) (1):
Ot_Chr1_g11456

Photosynthesis > photophosphorylation > photosystem II > repair and reassembly cycle > assembly factor (HHL1) (1):
Ot_Chr1_g02671

Photosynthesis > photophosphorylation > photosystem II > repair and reassembly cycle > assembly factor (MET1) (1):
Ot_Chr7_g09548

Photosynthesis > photophosphorylation > photosystem II > repair and reassembly cycle > assembly factor (CYP38) (1):
Ot_Chr9_g02404

Photosynthesis > photophosphorylation > photosystem II > repair and reassembly cycle > assembly factor (LQY1) (1):
Ot_Chr4_g00708
